Organism: Chryseobacterium indologenes AA5, genome GCF_002025665.1 (Bacteroidota); 2 of 2 orthologous groups of one pathway present.

- AdhE, Succinate-semialdehyde dehydrogenase (COG1012; EC 1.2.1.16): BUE84_RS02445 (WP_079240354.1, 831 aa), BUE84_RS04970 (WP_079240732.1, 498 aa), BUE84_RS09105 (WP_079241364.1, 471 aa), BUE84_RS10290 (WP_079241550.1, 516 aa), BUE84_RS11340 (WP_079241726.1, 496 aa), BUE84_RS12350 (WP_079241879.1, 453 aa), BUE84_RS14110 (WP_079242182.1, 542 aa), BUE84_RS15975 (WP_079242532.1, 541 aa), BUE84_RS16110 (WP_079242558.1, 439 aa), BUE84_RS17320 (WP_079242775.1, 509 aa), BUE84_RS20525 (WP_079243292.1, 430 aa)
  (1) succinate semialdehyde + NADP(+) + H2O = succinate + NADPH + 2 H(+). (2) succinate semialdehyde + NAD(+) + H2O = succinate + NADH + 2 H(+)
- PutA, Proline dehydrogenase (COG0506; EC 1.5.5.2): BUE84_RS12110 (WP_079241849.1, 388 aa)
  L-proline + a quinone = (S)-1-pyrroline-5-carboxylate + a quinol + H(+)

Pathway or system: Proline degradation.
